One subsystem of 2770504.3 (emmamglass/ProbioticsAndWomensHealth), a genome-scale metabolic model of Gulosibacter hominis: 30 reactions and 38 genes.
The model file names no subsystems; reactions are grouped by the subsystem or pathway that their identifiers have in BiGG, VMH, KEGG or MetaCyc, so a group may be only a fragment of its pathway.
Gene identifiers with a prefix, such as ltr:EVS81_08355, appear to be sequence matches in KEGG and can belong to other species.

1. N-Methylimidazolidine-2,4-dione amidohydrolase (ATP-hydrolysing), EC 3.5.2.14
   ATP + N-Methylhydantoin + 2 H2O => ADP + Phosphate + N-Carbamoylsarcosine + 2 H+  (cytosol)
   Genes: ltr:EVS81_08355 or ltr:EVS81_08360

2. 4-Guanidinobutanamide amidohydrolase, EC 3.5.1.4
   4-Guanidinobutanamide + H2O => 4-Guanidinobutanoate + NH3  (cytosol)
   Genes: ccap:AES38_05215 or lagg:B0E33_10030 or mvq:MYVA_1393 or vei:Veis_0353 or aau:AAur_3573

3. rxn05124, EC 1.4.3.-, 1.4.3.M3
   gamma-L-Glutamylputrescine + H2O + O2 => gamma-glutamyl-gamma-butyraldehyde + NH3 + H2O2  (cytosol)
   Genes: rrz:CS378_19285 or hbe:BEI_1135

4. rxn05126, EC 1.2.1.-
   H2O + NAD + gamma-glutamyl-gamma-butyraldehyde <=> gamma-Glutamyl-GABA + NADH + 2 H+  (cytosol)
   Genes: ltr:EVS81_11115

5. gamma-glutamyl-gamma aminobutyric acid dehydrogenase, EC 1.2.1.-
   H2O + NADP + gamma-glutamyl-gamma-butyraldehyde <=> NADPH + 2 H+ + gamma-Glutamyl-GABA  (cytosol)
   Genes: ltr:EVS81_11115

6. putrescine:pyruvate aminotransferase, EC 2.6.1.-, 2.6.1.113, 2.6.1.29
   Putrescine + Pyruvate <=> 4-Aminobutanal + L-Alanine  (cytosol)
   Genes: paur:FGL86_02080

7. HPROa, EC 1.5.1.2
   trans-4-Hydroxy-L-proline + NAD <=> 3-Hydroxy-L-1-pyrroline-5-carboxylate + NADH + 2 H+  (cytosol)
   Genes: acij:JS278_00711 or ltr:EVS81_10705

8. L-hydroxyproline dehydrogenase (NADP), EC 1.5.1.2
   NADP + trans-4-Hydroxy-L-proline <=> NADPH + 2 H+ + 3-Hydroxy-L-1-pyrroline-5-carboxylate  (cytosol)
   Genes: acij:JS278_00711 or ltr:EVS81_10705

9. ARGDC, EC 4.1.1.19
   L-Arginine + H+ <=> Agmatine + CO2  (cytosol)
   Genes: chri:DK842_11375 or blin:BLSMQ_3751

10. AGMATINE-DEIMINASE-RXN, EC 3.5.3.12
   H2O + Agmatine => N-Carbamoylputrescine + NH3  (cytosol)
   Genes: kod:HBK84_00400

11. L-erythro-4-Hydroxyglutamate:NAD+ oxidoreductase, EC 1.5.1.12, 1.5.99.8
   4-Hydroxy-L-glutamate + NADH + 2 H+ <=> L-4-Hydroxyglutamatesemialdehyde + H2O + NAD  (cytosol)
   Genes: ltr:EVS81_11555 or lse:F1C12_13545

12. 2-N-acetyl-L-ornithine:2-oxoglutarate 5-aminotransferase, EC 2.6.1.11
   N-Acetylornithine + 2-Oxoglutarate <=> L-Glutamate + 2-Acetamido-5-oxopentanoate  (cytosol)
   Genes: rha:RHA1_ro10420

13. ATP-L-glutamate 5-phosphotransferase, EC 2.7.2.11
   ATP + L-Glutamate <=> L-Glutamyl 5-phosphate + ADP  (cytosol)
   Genes: ido:I598_0158

14. Glutamate-5-Semialdehyde Dehydrogenase, Glyoxysome, EC 1.2.1.41
   NADPH + H+ + L-Glutamyl 5-phosphate => NADP + Phosphate + L-Glutamate5-semialdehyde  (cytosol)
   Genes: xce:Xcel_2254

15. L-Ornithine:2-oxo-acid aminotransferase, EC 2.6.1.13
   Ornithine + 2-Oxoglutarate <=> L-Glutamate5-semialdehyde + L-Glutamate  (cytosol)
   Genes: ppc:HMPREF9154_0658

16. L-Glutamate 5-semialdehyde:NAD+ oxidoreductase, EC 1.2.1.88, 1.5.1.12
   H2O + NAD + L-Glutamate5-semialdehyde <=> NADH + L-Glutamate + 2 H+  (cytosol)
   Genes: ltr:EVS81_11555 or lse:F1C12_13545

17. Amino-Acid N-Acetyltransferase, EC 2.3.1.1
   Acetyl-CoA + L-Glutamate => N-Acetyl-L-glutamate + CoA + H+  (cytosol)
   Genes: bgg:CFK41_07195 or btp:D805_0523 or hea:HL652_05045 or mio:AOA12_19600

18. ACETYLGLUTKIN-RXN, EC 2.7.2.8
   ATP + N-Acetyl-L-glutamate <=> ADP + n-acetylglutamyl-phosphate  (cytosol)
   Genes: hea:HL652_05050

19. N-Acetyl-G-Glutamyl-Phosphate Reductase, Irreversible, Mitochondrial, EC 1.2.1.38
   n-acetylglutamyl-phosphate + NADPH + H+ <=> 2-Acetamido-5-oxopentanoate + NADP + Phosphate  (cytosol)
   Genes: rry:C1O28_04330

20. 2-N-acetyl-L-ornithine:L-glutamate N-acetyltransferase, EC 2.3.1.35
   L-Glutamate + N-Acetylornithine <=> Ornithine + N-Acetyl-L-glutamate  (cytosol)
   Genes: hea:HL652_05045

21. L-Ornithine Ammonia-Lyase (Cyclizing; L-Proline-Forming), EC 4.3.1.12
   Ornithine => L-Proline + NH3  (cytosol)
   Genes: car:cauri_1343 or vvy:VV1563

22. 1-pyrroline-5-carboxylate reductase, EC 1.5.1.2
   L-Proline + NADP <=> 1-Pyrroline-5-carboxylate + NADPH + 2 H+  (cytosol)
   Genes: acij:JS278_00711 or ltr:EVS81_10705

23. 1-pyrroline-5-carboxylate reductase, EC 1.5.1.2
   NAD + L-Proline <=> NADH + 2 H+ + 1-Pyrroline-5-carboxylate  (cytosol)
   Genes: acij:JS278_00711 or ltr:EVS81_10705

24. L-proline:NAD+ 2-oxidoreductase, EC 1.5.1.1
   NAD + L-Proline <=> 1-Pyrroline-2-carboxylate + NADH + H+  (cytosol)
   Genes: aaq:AOC05_16100

25. L-proline:NADP+ 2-oxidoreductase, EC 1.5.1.1, 1.5.1.21
   NADP + L-Proline <=> NADPH + H+ + 1-Pyrroline-2-carboxylate  (cytosol)
   Genes: aaq:AOC05_16100

26. Proline Racemase, EC 5.1.1.4
   L-Proline => D-Proline  (cytosol)
   Genes: apra:G3A50_21160

27. Carbamoyl-phosphate:L-ornithine carbamoyltransferase, EC 2.1.3.3
   Ornithine + Carbamoylphosphate => Citrulline + Phosphate + H+  (cytosol)
   Genes: cug:C1N91_14085

28. L-erythro-4-Hydroxyglutamate:2-oxoglutarate aminotransferase, EC 2.6.1.1, 2.6.1.23
   (2S,4R)-2-amino-4-hydroxypentanedioate + 2-Oxoglutarate <=> (2R)-2-hydroxy-4-oxopentanedioate + L-Glutamate  (cytosol)
   Genes: leu:Leucomu_01430

29. Acetyl-Coa:Putrescine N-Acetyltransferase, EC 2.3.1.57
   Acetyl-CoA + Putrescine => N-Acetylputrescine + CoA + H+  (cytosol)
   Genes: nac:AQV86_03820 or cms:CMS0600 or ecan:CWI88_12365

30. Urea-1-carboxylate amidohydrolase, EC 3.5.1.54
   Allophanate + H2O + 3 H+ => 2 CO2 + 2 NH3  (cytosol)
   Genes: ndp:E2C04_14660

Genes: ltr:EVS81_08355, ltr:EVS81_08360, ccap:AES38_05215, lagg:B0E33_10030, mvq:MYVA_1393, vei:Veis_0353, aau:AAur_3573, rrz:CS378_19285, hbe:BEI_1135, paur:FGL86_02080, acij:JS278_00711, ltr:EVS81_10705, chri:DK842_11375, blin:BLSMQ_3751, ido:I598_0158, ppc:HMPREF9154_0658, kod:HBK84_00400, rry:C1O28_04330, ltr:EVS81_11555, lse:F1C12_13545, rha:RHA1_ro10420, bgg:CFK41_07195, btp:D805_0523, hea:HL652_05045, mio:AOA12_19600, nac:AQV86_03820, cms:CMS0600, ecan:CWI88_12365, car:cauri_1343, vvy:VV1563, leu:Leucomu_01430, cug:C1N91_14085, hea:HL652_05050, xce:Xcel_2254, ndp:E2C04_14660, aaq:AOC05_16100, ltr:EVS81_11115, apra:G3A50_21160

Subsystem: Arginine and proline metabolism